Nitrate reduction (assimilation) in Pelagerythrobacter rhizovicinus

Class: Nitrogen metabolism. Proteins placed by automatic annotation (unreviewed entries).

Other members. Genes: ETX26_01995 (A0A4Q2KM88)
